Organism: Citrullus lanatus

Inferred computationally, by protein orthology, from the curated rice pathway; names of forms and residue numbers follow that pathway's proteins.

Steps:

Reaction 1: Cellulose synthase (UDP-forming)
UDP-Glc [cytosol] + (1,4-beta-D-glucan) [plant-type cell wall] → UDP [cytosol] + (1,4-beta-D-glucan) [plant-type cell wall]
Catalyst: cellulose synthase [plasma membrane], cellulose synthase (UDP-forming) activity (EC 2.4.1.12)
Where:
  UDP-Glc = UDP-alpha-D-glucose(2-)
  cellulose synthase = any of Cla020961, Homologues of CSLD3 - cellulose synthase-like protein D3 (LOC_OS08G25710.1), Homologues of CSLD5 - cellulose synthase-like protein D5 (LOC_OS06G22980.1), Cla019650, Homologues of CESA9 - cellulose synthase A9 (LOC_OS09G25490.1)
  Homologues of CSLD3 - cellulose synthase-like protein D3 (LOC_OS08G25710.1) = any of Cla012972, Cla012973
  Homologues of CSLD5 - cellulose synthase-like protein D5 (LOC_OS06G22980.1) = any of Cla017384, Cla017383
  Homologues of CESA9 - cellulose synthase A9 (LOC_OS09G25490.1) = any of Cla012351, Cla008465

Members (8): Cla008465, Cla012351, Cla012972, Cla012973, Cla017383, Cla017384, Cla019650, Cla020961

Pathway: Cellulose biosynthesis
Plant Reactome R-CLA-1119314; GO: cellulose biosynthetic process (GO:0030244)

Part of: Carbohydrate metabolism